MapMan bin: Protein biosynthesis > translation initiation > Pre-Initiation Complex (PIC) module > eIF1 PIC assembly factor activity > assembly factor (eIF1A)
Species: Elaeis guineensis
Database: MapMan bin assignment (PLAZA 5.0)
Identifier: 17.4.1.1.2
Parent bin: Protein biosynthesis > translation initiation > Pre-Initiation Complex (PIC) module > eIF1 PIC assembly factor activity

Genes assigned to this bin (3):
- p5.00_sc00001_p0497
- p5.00_sc00018_p0124
- p5.00_sc00050_p0188
